# Protein modification > lipidation > glycophosphatidylinositol (GPI) anchor addition > GPI pre-assembly > mannosyltransferase-I complex > alpha-1,4-mannosyltransferase component PIG-M

Organism: Prasinoderma coloniale
Source: MapMan bin assignment (PLAZA 5.0)

Genes assigned to this bin (1):
- PRCOL_00005536

Identifier: 18.3.4.1.3.1
Parent bin: Protein modification > lipidation > glycophosphatidylinositol (GPI) anchor addition > GPI pre-assembly > mannosyltransferase-I complex
